UMP biosynthesis via de novo pathway in Streptomyces sedi

Class: Pyrimidine metabolism. Proteins placed by automatic annotation (unreviewed entries).

Sub-pathway: (S)-dihydroorotate from bicarbonate
Step 1 of 3: carbamoyl-phosphate synthase (glutamine-hydrolyzing) (EC 6.3.5.5); glutaminase (EC 3.5.1.2). Genes: carA (FH715_20725, A0A5C4UW84)
  hydrogencarbonate + L-glutamine + 2 ATP + H2O = carbamoyl phosphate + L-glutamate + 2 ADP + phosphate + 2 H(+) [RHEA:18633]
  L-glutamine + H2O = L-glutamate + NH4(+) [RHEA:15889]
Step 1 of 3: carbamoyl-phosphate synthase (glutamine-hydrolyzing) (EC 6.3.5.5); carbamoyl-phosphate synthase (ammonia) (EC 6.3.4.16). Genes: carB (FH715_20720, A0A5C4UVG3)
  hydrogencarbonate + L-glutamine + 2 ATP + H2O = carbamoyl phosphate + L-glutamate + 2 ADP + phosphate + 2 H(+) [RHEA:18633]
  hydrogencarbonate + NH4(+) + 2 ATP = carbamoyl phosphate + 2 ADP + phosphate + 2 H(+) [RHEA:18029]
Step 2 of 3: aspartate carbamoyltransferase (EC 2.1.3.2). Genes: pyrB (FH715_20740, A0A5C4UWZ9)
  carbamoyl phosphate + L-aspartate = N-carbamoyl-L-aspartate + phosphate + H(+) [RHEA:20013]
Step 3 of 3: dihydroorotase (EC 3.5.2.3). Genes: pyrC (FH715_20735, A0A5C4UVE8)
  (S)-dihydroorotate + H2O = N-carbamoyl-L-aspartate + H(+) [RHEA:24296]

Sub-pathway: orotate from (S)-dihydroorotate (quinone route)
Step 1 of 1: dihydroorotate dehydrogenase (quinone) (EC 1.3.5.2). Genes: pyrD (FH715_20715, A0A5C4UV04)
  (S)-dihydroorotate + a quinone = orotate + a quinol [RHEA:30187]

Sub-pathway: UMP from orotate
Step 1 of 2: orotate phosphoribosyltransferase (EC 2.4.2.10). Genes: pyrE (FH715_07965, A0A5C4V8Q6)
  orotidine 5'-phosphate + diphosphate = orotate + 5-phospho-alpha-D-ribose 1-diphosphate [RHEA:10380]
Step 2 of 2: orotidine-5'-phosphate decarboxylase (EC 4.1.1.23). Genes: pyrF (FH715_20710, A0A5C4UW15)
  orotidine 5'-phosphate + H(+) = UMP + CO2 [RHEA:11596]
